EMBL GEMs Thermomonas fusca DSM 15424: Anaplerotic Reactions
Organism: Thermomonas fusca DSM 15424
7 reactions and 7 genes.
The model file names no subsystems; reactions are grouped by the subsystem or pathway that their identifiers have in BiGG, VMH, KEGG or MetaCyc, so a group may be only a fragment of its pathway.

reaction | equation | compartment | EC | gene rule | PMID
ICL: Isocitrate lyase | Isocitrate → Glyoxylate + Succinate | cytosol | 4.1.3.1 | WP_028839484.1 | -
MALS: Malate synthase | Acetyl-CoA + Glyoxylate + H2O → CoA + H+ + L-Malate | cytosol | 2.3.3.9 | WP_028839485.1 | -
ME2: Malic enzyme (NADP) | L-Malate + NADP+ → CO2 + NADPH + Pyruvate | cytosol | 1.1.1.40 | WP_028840284.1 | -
PPA: Inorganic diphosphatase | H2O + Diphosphate → H+ + 2 Phosphate | cytosol | 3.6.1.1 | WP_028838720.1 or WP_028838975.1 | -
PPA2: Inorganic triphosphatase | H2O + Inorganic triphosphate → H+ + Phosphate + Diphosphate | cytosol | 3.6.1.25 | WP_028838975.1 | -
PPC: Phosphoenolpyruvate carboxylase | CO2 + H2O + Phosphoenolpyruvate → H+ + Oxaloacetate + Phosphate | cytosol | 4.1.1.31 | WP_028840267.1 | -
PPCK: Phosphoenolpyruvate carboxykinase | ATP + Oxaloacetate → ADP + CO2 + Phosphoenolpyruvate | cytosol | 4.1.1.49 | WP_028839854.1 | -